Tetrahydrofolate interconversion in Spiroplasma diminutum CUAS-1

Class: One-carbon metabolism. Proteins placed by automatic annotation (unreviewed entries).

Member: glycine hydroxymethyltransferase (EC 2.1.2.1). Genes: glyA (SDIMI_v3c04800, S5LWQ5)
  (6R)-5,10-methylene-5,6,7,8-tetrahydrofolate + glycine + H2O = (6S)-5,6,7,8-tetrahydrofolate + L-serine [RHEA:15481]
Member: methylenetetrahydrofolate dehydrogenase (NADP(+)) (EC 1.5.1.5); methenyltetrahydrofolate cyclohydrolase (EC 3.5.4.9). Genes: folD (SDIMI_v3c01470, S5LZ59)
  (6R)-5,10-methylene-5,6,7,8-tetrahydrofolate + NADP(+) = (6R)-5,10-methenyltetrahydrofolate + NADPH [RHEA:22812]
  (6R)-5,10-methenyltetrahydrofolate + H2O = (6R)-10-formyltetrahydrofolate + H(+) [RHEA:23700]
